One subsystem of Gut microbiome atlas model msp_1501, a genome-scale metabolic model of unclassified Lachnospiraceae (metagenomic species pangenome msp_1501): 29 reactions.
The model file names no subsystems; reactions are grouped by the subsystem or pathway that their identifiers have in BiGG, VMH, KEGG or MetaCyc, so a group may be only a fragment of its pathway.

1. serine O-acetyltransferase, EC 2.3.1.30
   Acetyl-CoA + L-Serine → CoA + O-Acetyl-L-serine  (cytosol)

2. O3-Acetyl-L-serine acetate-lyase (adding hydrogen sulfide), EC 2.5.1.47, 2.5.1.65, 4.2.99.8
   H2S + O-Acetyl-L-serine → Acetate + H+ + L-Cysteine  (cytosol)

3. L-Cysteine L-homocysteine-lyase (deaminating), EC 4.1.99.1, 4.4.1.1, 4.4.1.8
   H2O + L-Cysteine → NH3 + Pyruvate + H2S  (cytosol)

4. L-Cystine Lysteine-lyase (deaminating), EC 4.4.1.1, 4.4.1.8
   H2O + L-Cystine ⇌ NH3 + Pyruvate + Thiocysteine  (cytosol)

5. O-Acetyl-L-homoserine acetate-lyase (adding methanethiol), EC 2.5.1.49, 4.2.99.8, 4.2.99.10
   H2S + O-Acetyl-L-homoserine → Acetate + H+ + Homocysteine  (cytosol)

6. S-Adenosyl-L-methionine:L-homocysteine S-methyltransferase, EC 2.1.1.10
   S-Adenosyl-L-methionine + Homocysteine → S-Adenosyl-homocysteine + L-Methionine + H+  (cytosol)

7. S-Adenosyl-L-homocysteine homocysteinylribohydrolase, EC 3.2.2.9
   H2O + S-Adenosyl-homocysteine ⇌ Adenine + S-Ribosylhomocysteine  (cytosol)

8. Methylthioadenosine methylthioribohydrolase, EC 3.2.2.16, 3.2.2.9
   H2O + 5-Methylthioadenosine ⇌ Adenine + 5-Methylthio-D-ribose  (cytosol)

9. 5'-Methylthioadenosine:orthophosphate, EC 2.4.2.28
   Phosphate + H+ + 5-Methylthioadenosine ⇌ Adenine + methylthioribose-1-phosphate  (cytosol)

10. 5-Methylthio-5-deoxy-D-ribose-1-phosphate ketol-isomerase, EC 5.3.1.23
   methylthioribose-1-phosphate ⇌ methylthioribulose-1-phosphate  (cytosol)

11. S-Methyl-5-thio-D-ribulose-1-phosphate hydro-lyase, EC 4.2.1.109
   methylthioribulose-1-phosphate → H2O + 2,3-diketo5-methylthio-1-phosphopentane  (cytosol)

12. 2,3-diketo-5-methylthiopentyl-1-phosphate enolase, EC 3.1.3.77
   2,3-diketo5-methylthio-1-phosphopentane ⇌ H+ + 2-Hydroxy-3-keto-5-methylthiopentenyl-1-phosphate  (cytosol)

13. 2-hydroxy-3-keto-5-methylthiopentenyl-1-phosphate phophatase, EC 3.1.3.77
   H2O + 2-Hydroxy-3-keto-5-methylthiopentenyl-1-phosphate → Phosphate + H+ + 1,2-dihydroxy-3-keto-5-methylthiopentene  (cytosol)

14. 1,2-dihydroxy-5-(methylthio)pent-1-en-3-one:oxygen oxidoreductase, EC 1.13.11.54
   O2 + 1,2-dihydroxy-3-keto-5-methylthiopentene → Formate + H+ + 4-methylthio 2-oxobutyrate  (cytosol)

15. 2-keto-4-methylthiobutyrate transamination, EC 2.6.1.5, 2.6.1.57
   L-Glutamate + 4-methylthio 2-oxobutyrate ⇌ 2-Oxoglutarate + L-Methionine  (cytosol)

16. L-Cysteine:2-oxoglutarate aminotransferase, EC 2.6.1.3, 2.6.1.1
   2-Oxoglutarate + L-Cysteine ⇌ L-Glutamate + Mercaptopyruvate  (cytosol)

17. L-Cysteate:2-oxoglutarate aminotransferase, EC 2.6.1.1
   2-Oxoglutarate + L-Cysteate ⇌ L-Glutamate + 3-Sulfopyruvate  (cytosol)

18. 3-Sulfino-L-alanine:2-oxoglutarate aminotransferase, EC 2.6.1.1
   L-Glutamate + 3-Sulfinopyruvate → 2-Oxoglutarate + 3-Sulfinoalanine  (cytosol)

19. 3-Mercaptolactate:NAD+ oxidoreductase, EC 1.1.1.27
   NADH + H+ + Mercaptopyruvate → NAD + 3-Mercaptolactate  (cytosol)

20. ATP:L-methione S-adenosyltransferase, EC 2.5.1.6
   H2O + ATP + L-Methionine ⇌ Phosphate + PPi + S-Adenosyl-L-methionine  (cytosol)

21. S-Adenosyl-L-methionine carboxy-lyase, EC 4.1.1.50
   S-Adenosyl-L-methionine + H+ → CO2 + S-Adenosylmethioninamine  (cytosol)

22. S-Adenosylmethioninamine:putrescine 3-aminopropyltransferase, EC 2.5.1.16
   Putrescine + S-Adenosylmethioninamine → H+ + 5-Methylthioadenosine + Spermidine  (cytosol)

23. S-Adenosyl-L-methionine:DNA (cytosine-5-)-methyltransferase, EC 2.1.1.37
   S-Adenosyl-L-methionine + DNA cytosine → S-Adenosyl-homocysteine + H+ + DNA 5-methylcytosine  (cytosol)

24. L-Methionine methanethiol-lyase (deaminating), EC 4.4.1.11
   H2O + L-Methionine ⇌ NH3 + 2-Oxobutyrate + MTTL  (cytosol)

25. 5-Methyltetrahydrofolate:L-homocysteine S-methyltransferase, EC 2.1.1.13, 2.1.1.14
   5-Methyltetrahydrofolate + Homocysteine → L-Methionine + Tetrahydrofolate  (cytosol)

26. L-Serine hydro-lyase (deaminating), EC 4.3.1.17
   L-Serine ⇌ H2O + Dehydroalanine  (cytosol)

27. Acetyl-CoA:L-homoserine O-acetyltransferase, EC 2.3.1.31
   Acetyl-CoA + L-Homoserine → CoA + O-Acetyl-L-homoserine  (cytosol)

28. O-Acetyl-L-homoserine acetate-lyase (adding methanethiol), EC 2.5.1.49
   H2S2O3 + O-Acetyl-L-homoserine + trdrd → Acetate + Sulfite + Homocysteine + trdox  (cytosol)

29. Succinyl-CoA:L-homoserine O-succinyltransferase, EC 2.3.1.46
   Succinyl-CoA + L-Homoserine → CoA + O-Succinyl-L-homoserine  (cytosol)

Subsystem: Cysteine and methionine metabolism